NAD Metabolism in Bradyrhizobium erythrophlei GAS478
Subsystem of EMBL GEMs Bradyrhizobium erythrophlei GAS478, a genome-scale metabolic model of Bradyrhizobium erythrophlei GAS478. It holds 4 reactions and 3 genes.
The model file names no subsystems; reactions are grouped by the subsystem or pathway that their identifiers have in BiGG, VMH, KEGG or MetaCyc, so a group may be only a fragment of its pathway.

1. Nicotinate-mononucleotide adenylyltransferase, EC 6.3.5.1
   ATP + Deamino-NAD+ + L-Glutamine + H2O -> AMP + L-Glutamate + H+ + Nicotinamide adenine dinucleotide + Diphosphate  (cytosol)
   Genes: WP_074281518.1

2. Nicotinamide ribonucleotide phosphohydrolase, EC 3.1.3.5
   H2O + NMN -> Phosphate + N Ribosylnicotinamide C11H15N2O5  (cytosol)
   Genes: WP_074271550.1 or WP_074271919.1

3. Nicotinate D-ribonucleotide synthase (ATP), EC 2.7.1.173
   ATP + Nicotinate D-ribonucleoside -> ADP + H+ + Nicotinate D-ribonucleotide  (cytosol)
   Genes: WP_074271550.1 or WP_074271919.1

4. 5'-nucleotidase, EC 3.1.3.5
   H2O + Nicotinate D-ribonucleotide -> Phosphate + Nicotinate D-ribonucleoside  (cytosol)